Organism: Thermoanaerobacter thermohydrosulfuricus WC1. Proteins placed by automatic annotation (unreviewed entries).

Sub-pathway: spermidine from putrescine
Step 1 of 1: spermidine synthase (EC 2.5.1.16). Genes: speE (TthWC1_0186, M8DJ80)
  S-adenosyl 3-(methylsulfanyl)propylamine + putrescine = S-methyl-5'-thioadenosine + spermidine + H(+) [RHEA:12721]

Pathway: spermidine biosynthesis (amine and polyamine biosynthesis) in Thermoanaerobacter thermohydrosulfuricus WC1.
